Organism: Amphiprion percula. Proteins placed by automatic annotation (unreviewed entries).

Other members. Genes: ENSAPEG00000000768.1 (A0A3P8RKP1), ENSAPEG00000006954.1 (A0A3P8SC48), ENSAPEG00000012550.1 (A0A3P8T0B4), ENSAPEG00000017070.1 (A0A3P8TKD2), ENSAPEG00000021254.1 (A0A3P8U3S5), ENSAPEG00000024064.1 (A0A3P8UEZ5)

Pathway: protein sumoylation (protein modification) in Amphiprion percula.
